# Bacterial chemotaxis - Fontisphaera persica
KEGG pathway fpes02030
Organism: Fontisphaera persica (Prokaryotes > Bacteria > Verrucomicrobiota > Fontisphaera)
Genes are placed on KEGG's reference pathway by orthology. The organism may not use every step.
Class: Cellular Processes > Cell motility

## Interactions and regulation (reference wiring, genes placed by orthology)
- Key: -> activation, -| inhibition, => induced expression, =| repressed expression, --- binding, -+- dissociation, ..> indirect effect, -/- lost interaction, ... state change.
- NXS98_10940 [cheA] -> NXS98_10915 [cheY]/NXS98_12350 [cheY]; NXS98_10910 [cheB] (phosphorylation)
- NXS98_10910 [cheB] -> NXS98_10920 [mcp]/NXS98_10930 [mcp]/NXS98_14815 [mcp] (demethylation, inhibition)
- NXS98_10920 [mcp]/NXS98_10930 [mcp]/NXS98_14815 [mcp] -> the complex of NXS98_10935 [cheW] + NXS98_10940 [cheA]
- NXS98_10915 [cheY]/NXS98_12350 [cheY] ..> the complex of fliN + NXS98_10835 [fliM] + fliG
- the complex of fliN + NXS98_10835 [fliM] + fliG ..> the complex of motA + NXS98_10775 [motB]
- NXS98_10650 [cheD] -> NXS98_10920 [mcp]/NXS98_10930 [mcp]/NXS98_14815 [mcp]
- NXS98_10905 [cheR] -> NXS98_10920 [mcp]/NXS98_10930 [mcp]/NXS98_14815 [mcp] (methylation, inhibition)
- fliN -| NXS98_10915 [cheY]/NXS98_12350 [cheY] (dephosphorylation)
- D-Ribose -> NXS98_01730 [rbsB]/NXS98_03470 [rbsB]

## Genes
- NXS98_10920: methyl-accepting chemotaxis protein [K03406]
- NXS98_10930: methyl-accepting chemotaxis protein [K03406]
- NXS98_14815: bacteriohemerythrin [K03406]
- NXS98_01730: sugar ABC transporter substrate-binding protein [K10439]
- NXS98_03470: sugar ABC transporter substrate-binding protein [K10439]
- NXS98_10940: chemotaxis protein CheW [K03407; EC 2.7.13.3]
- NXS98_10935: chemotaxis protein CheW [K03408]
- NXS98_10915: response regulator [K03413]
- NXS98_12350: response regulator [K03413]
- NXS98_10910: chemotaxis response regulator protein-glutamate methylesterase [K03412; EC 3.1.1.61, 3.5.1.44]
- NXS98_10650: chemotaxis protein CheD [K03411; EC 3.5.1.44]
- NXS98_10905: protein-glutamate O-methyltransferase CheR [K00575; EC 2.1.1.80]
- fliG (NXS98_10880): flagellar motor switch protein FliG [K02410]
- NXS98_10835: FliM/FliN family flagellar motor switch protein [K02416]
- fliN (NXS98_10830): flagellar motor switch protein FliN [K02417]
- motA (NXS98_10780): flagellar motor stator protein MotA [K02556]
- NXS98_10775: flagellar motor protein MotB [K02557]
